Pathway: Starch and sucrose metabolism - Listeria innocua (serotype 6a)
KEGG pathway lin00500
Organism: Listeria innocua (serotype 6a) (Prokaryotes > Bacteria > Bacilli > Listeria)
Genes are placed on KEGG's reference pathway by orthology. The organism may not use every step.
Class: Metabolism > Carbohydrate metabolism

Reactions:
* D-Glucose 1-phosphate => UDP-glucose. UTP + D-Glucose 1-phosphate <=> Diphosphate + UDP-glucose (R00289, EC 2.7.7.9). Catalysed by UTP--glucose-1-phosphate uridylyltransferase: lin1070.
* D-Glucose 1-phosphate <=> D-Glucose 6-phosphate (R08639, EC 5.4.2.2). Catalysed by phosphoglucomutase: lin2618.
* D-Glucose => D-Glucose 6-phosphate. ATP + D-Glucose <=> ADP + D-Glucose 6-phosphate (R00299, EC 2.7.1.2). Catalysed by glucokinase: lin1376.
* beta-D-Glucose 1-phosphate <=> D-Glucose 6-phosphate (R11310, EC 5.4.2.6). Catalysed by beta-phosphoglucomutase: lin2964.
* D-Glucose 6-phosphate <=> D-Fructose 6-phosphate (R00771, EC 5.3.1.9). Catalysed by glucose-6-phosphate isomerase: pgi.
* alpha,alpha'-Trehalose 6-phosphate => D-Glucose + D-Glucose 6-phosphate. H2O + alpha,alpha'-Trehalose 6-phosphate <=> D-Glucose + D-Glucose 6-phosphate (R00837, EC 3.2.1.122, 3.2.1.93). Catalysed by trehalose-6-phosphate hydrolase: lin0855, lin1222; maltose-6'-phosphate glucosidase: lin2454.
* alpha,alpha-Trehalose => alpha,alpha'-Trehalose 6-phosphate. alpha,alpha-Trehalose + Protein N(pi)-phospho-L-histidine <=> alpha,alpha'-Trehalose 6-phosphate + Protein histidine (R02780, EC 2.7.1.201). Catalysed by sugar PTS system EIIA component: lin1016; trehalose PTS system EIIBC or EIIBCA component: lin1223.
* Cellobiose => D-Glucose. Cellobiose + H2O <=> 2 D-Glucose (R00306, EC 3.2.1.21). Catalysed by beta-glucosidase: lin1840; beta-glucosidase: lin0391.
* Cellobiose => 6-Phospho-beta-D-glucosyl-(1,4)-D-glucose. Protein N(pi)-phospho-L-histidine + Cellobiose <=> Protein histidine + 6-Phospho-beta-D-glucosyl-(1,4)-D-glucose (R11172, EC 2.7.1.205). Catalysed by cellobiose PTS system EIIA component: lin2457, lin2360, lin0329, lin0872, lin0917, lin1830, lin2908, lin2833; cellobiose PTS system EIIB component: lin2472, lin2458, lin0327, lin0393, lin0873, lin0914, lin1080, lin1831, lin2905, lin2831; cellobiose PTS system EIIC component: lin0326, lin0392, lin0874, lin0900, lin0915, lin2459, lin2832, lin2856, lin2906, lin0033.
* 6-Phospho-beta-D-glucosyl-(1,4)-D-glucose => D-Glucose 6-phosphate + D-Glucose. 6-Phospho-beta-D-glucosyl-(1,4)-D-glucose + H2O <=> D-Glucose + D-Glucose 6-phosphate (R00839, EC 3.2.1.86). Catalysed by 6-phospho-beta-glucosidase: lin0526, lin0540; 6-phospho-beta-glucosidase: lin0297, lin0288, lin2904, lin0583, lin0017, lin0918, lin0344.
* Cellodextrin => Cellobiose + D-Glucose. Cellodextrin + (n-2) H2O <=> (n-2) D-Glucose + Cellobiose (R02887, EC 3.2.1.21). Catalysed by beta-glucosidase: lin1840; beta-glucosidase: lin0391.
* Starch <=> Dextrin + Maltose (R02112, EC 3.2.1.133). Catalysed by cyclomaltodextrinase / maltogenic alpha-amylase / neopullulanase: lin2231.
* Maltose => D-Glucose. Maltose + H2O <=> 2 D-Glucose (R00028, EC 3.2.1.20). Catalysed by alpha-glucosidase: lin0222.
* Maltose => D-Glucose + beta-D-Glucose 1-phosphate. Maltose + Orthophosphate <=> D-Glucose + beta-D-Glucose 1-phosphate (R01555, EC 2.4.1.8). Catalysed by maltose phosphorylase: lin2226.
* Maltose => Maltose 6'-phosphate. Protein N(pi)-phospho-L-histidine + Maltose <=> Protein histidine + Maltose 6'-phosphate (R04111, EC 2.7.1.208). Catalysed by sugar PTS system EIIA component: lin1016.
* Maltose 6'-phosphate => D-Glucose + D-Glucose 6-phosphate. H2O + Maltose 6'-phosphate <=> D-Glucose + D-Glucose 6-phosphate (R00838, EC 3.2.1.122). Catalysed by maltose-6'-phosphate glucosidase: lin2454.
* Dextrin => D-Glucose. Dextrin + H2O <=> D-Glucose + Dextrin (R01791, EC 3.2.1.10). Catalysed by oligo-1,6-glucosidase: lin0223.
* Cyclomaltodextrin => Maltodextrin. Cyclomaltodextrin + H2O <=> Maltodextrin (R03122, EC 3.2.1.54). Catalysed by cyclomaltodextrinase / maltogenic alpha-amylase / neopullulanase: lin2231.
* Maltodextrin => Maltose. Maltodextrin + H2O <=> Maltose (R11262, EC 3.2.1.133). Catalysed by cyclomaltodextrinase / maltogenic alpha-amylase / neopullulanase: lin2231.
* Sucrose => D-Glucose + D-Fructose. Sucrose + H2O <=> D-Fructose + D-Glucose (R00801, EC 3.2.1.10, 3.2.1.20). Catalysed by oligo-1,6-glucosidase: lin0223; alpha-glucosidase: lin0222.
* D-Fructose => D-Fructose 6-phosphate. ATP + D-Fructose <=> ADP + D-Fructose 6-phosphate (R00760, EC 2.7.1.4). Catalysed by fructokinase: lin0809.
* Isomaltose => D-Glucose. Isomaltose + H2O <=> alpha-D-Glucose + D-Glucose (R01718, EC 3.2.1.10). Catalysed by oligo-1,6-glucosidase: lin0223.
* beta-D-Glucoside => D-Glucose. beta-D-Glucoside + H2O <=> D-Glucose + ROH (R03527, EC 3.2.1.21). Catalysed by beta-glucosidase: lin1840; beta-glucosidase: lin0391.
